Organism: Avicennia marina
Source: MapMan bin assignment (PLAZA 5.0)

Genes assigned to this bin (1):
- MSTRG.11610

MapMan bin: Carbohydrate metabolism > starch metabolism > granule initiation > initiation factor (MRC/PII1)
Identifier: 3.2.1.3
Parent bin: Carbohydrate metabolism > starch metabolism > granule initiation
